Organism: Setaria italica
Source: MapMan bin assignment (PLAZA 5.0)

Genes assigned to this bin (15):
Seita.5G295100 Seita.1G331000 Seita.3G011400 Seita.4G278300 Seita.6G181500 Seita.2G230000 Seita.7G084600 Seita.6G181600 Seita.2G230400 Seita.4G278200 Seita.8G179800 Seita.6G181400 Seita.2G230200 Seita.2G230100 Seita.4G191200

MapMan bin: Carbohydrate metabolism > starch metabolism > degradation > hydrolysis and phosphorolysis > amylase activities > alpha amylase
Identifier: 3.2.3.3.1.1
Parent bin: Carbohydrate metabolism > starch metabolism > degradation > hydrolysis and phosphorolysis > amylase activities
